Transport reactions in Sus scrofa (part 11 of 18)
Subsystem of 9823 (GEMsforTrophicLevels), a genome-scale metabolic model of Sus scrofa. It holds 3934 reactions and 602 genes.

- omega-3-arachidonic acid [extracellular] => omega-3-arachidonic acid [cytosol]. HMR_0356, encoded by ENSSSCG00000003546 or FABP7 or SLC27A4 or FABP5 or SLC27A3 or ENSSSCG00000008214 or ENSSSCG00000010936 or SLC27A1 or SLC27A6 or LOC100511343 or FABP6 or ENSSSCG00000025527 or ENSSSCG00000033728 or FABP3 or FABP2 or FABP4.
- palmitate [lysosome] => palmitate [cytosol]. HMR_9788, no gene assigned.
- palmitolate [lysosome] => palmitolate [cytosol]. HMR_9789, no gene assigned.
- pentadecylic acid [lysosome] => pentadecylic acid [cytosol]. HMR_9790, no gene assigned.
- ATP [cytosol] + H2O [cytosol] + pentadecylic acid [cytosol] => ADP [cytosol] + H+ [cytosol] + pentadecylic acid [extracellular] + Pi [cytosol]. HMR 0215, encoded by ABCA1.
- pentadecylic acid [extracellular] => pentadecylic acid [cytosol]. HMR_0212, encoded by ENSSSCG00000003546 or FABP7 or SLC27A4 or FABP5 or SLC27A3 or ENSSSCG00000008214 or ENSSSCG00000010936 or SLC27A1 or SLC27A6 or LOC100511343 or FABP6 or ENSSSCG00000025527 or ENSSSCG00000033728 or FABP3 or FABP2 or FABP4.
- physeteric acid [lysosome] => physeteric acid [cytosol]. HMR_9791, no gene assigned.
- ATP [cytosol] + H2O [cytosol] + physeteric acid [cytosol] => ADP [cytosol] + H+ [cytosol] + physeteric acid [extracellular] + Pi [cytosol]. HMR 0211, encoded by ABCA1.
- physeteric acid [extracellular] => physeteric acid [cytosol]. HMR 0208, encoded by ENSSSCG00000003546 or FABP7 or SLC27A4 or FABP5 or SLC27A3 or ENSSSCG00000008214 or ENSSSCG00000010936 or SLC27A1 or SLC27A6 or LOC100511343 or FABP6 or ENSSSCG00000025527 or ENSSSCG00000033728 or FABP3 or FABP2 or FABP4.
- stearate [lysosome] => stearate [cytosol]. HMR_9792, no gene assigned.
- ATP [cytosol] + H2O [cytosol] + stearate [cytosol] => ADP [cytosol] + H+ [cytosol] + Pi [cytosol] + stearate [extracellular]. HMR 0253, encoded by ABCA1. PMID 16858612.
- stearate [extracellular] => stearate [cytosol]. HMR_0248, encoded by ENSSSCG00000003546 or FABP7 or SLC27A4 or FABP5 or SLC27A3 or ENSSSCG00000008214 or ENSSSCG00000010936 or SLC27A1 or SLC27A6 or LOC100511343 or FABP6 or ENSSSCG00000025527 or ENSSSCG00000033728 or FABP3 or FABP2 or FABP4. PMID 12883891, 12856180, 11023036, 1554704, 18021224, 4553030, 793184, 8725559, 8781017, 12739169.
- Na+ [extracellular] + stearate [extracellular] => Na+ [cytosol] + stearate [cytosol]. HMR_8941 (EC 6.2.1.-), encoded by SLC27A4 or SLC27A3 or SLC27A1 or SLC27A6.
- ATP [cytosol] + CoA [cytosol] + stearate [extracellular] => AMP [cytosol] + PPi [cytosol] + stearoyl-CoA [cytosol]. Uptake of Octadecanoate (N-C18:0) (EC 6.2.1.3), no gene assigned. PMID 10518211, 20086080, 12856180.
- stearoyl-CoA [cytosol] <=> stearoyl-CoA [peroxisome]. Fatty Acid Intracellular Transport (EC 2.4.99.7), no gene assigned.
- ATP [cytosol] + H2O [cytosol] + stearoyl-CoA [cytosol] => ADP [cytosol] + H+ [cytosol] + Pi [cytosol] + stearoyl-CoA [peroxisome]. Transport of Stearoyl Coenzyme A from Cytosol to Peroxisomes, encoded by ABCD1.
- stearidonic acid [lysosome] => stearidonic acid [cytosol]. HMR_9793, encoded by SLC27A5.
- ATP [cytosol] + H2O [cytosol] + stearidonic acid [cytosol] => ADP [cytosol] + H+ [cytosol] + Pi [cytosol] + stearidonic acid [extracellular]. HMR_0355, encoded by ABCA1.
- stearidonic acid [extracellular] => stearidonic acid [cytosol]. HMR_0352, encoded by ENSSSCG00000003546 or FABP7 or SLC27A4 or FABP5 or SLC27A3 or ENSSSCG00000008214 or ENSSSCG00000010936 or SLC27A1 or SLC27A6 or LOC100511343 or FABP6 or ENSSSCG00000025527 or ENSSSCG00000033728 or FABP3 or FABP2 or FABP4.
- tricosanoic acid [lysosome] => tricosanoic acid [cytosol]. HMR_9794, no gene assigned.
- ATP [cytosol] + H2O [cytosol] + tricosanoic acid [cytosol] => ADP [cytosol] + H+ [cytosol] + Pi [cytosol] + tricosanoic acid [extracellular]. HMR 0329, encoded by ABCA1.
- tricosanoic acid [extracellular] => tricosanoic acid [cytosol]. HMR 0326, encoded by ENSSSCG00000003546 or FABP7 or SLC27A4 or FABP5 or SLC27A3 or ENSSSCG00000008214 or ENSSSCG00000010936 or SLC27A1 or SLC27A6 or LOC100511343 or FABP6 or ENSSSCG00000025527 or ENSSSCG00000033728 or FABP3 or FABP2 or FABP4.
- tridecylic acid [lysosome] => tridecylic acid [cytosol]. HMR_9795, no gene assigned.
- ATP [cytosol] + H2O [cytosol] + tridecylic acid [cytosol] => ADP [cytosol] + H+ [cytosol] + Pi [cytosol] + tridecylic acid [extracellular]. HMR 0194, encoded by ABCA1.
- tridecylic acid [extracellular] => tridecylic acid [cytosol]. HMR 0191, encoded by ENSSSCG00000003546 or FABP7 or SLC27A4 or FABP5 or SLC27A3 or ENSSSCG00000008214 or ENSSSCG00000010936 or SLC27A1 or SLC27A6 or LOC100511343 or FABP6 or ENSSSCG00000025527 or ENSSSCG00000033728 or FABP3 or FABP2 or FABP4.
- ximenic acid [lysosome] => ximenic acid [cytosol]. HMR_9796, no gene assigned.
- ATP [cytosol] + H2O [cytosol] + ximenic acid [cytosol] => ADP [cytosol] + H+ [cytosol] + Pi [cytosol] + ximenic acid [extracellular]. HMR 0347, encoded by ABCA1.
- ximenic acid [extracellular] => ximenic acid [cytosol]. HMR 0344, encoded by ENSSSCG00000003546 or FABP7 or SLC27A4 or FABP5 or SLC27A3 or ENSSSCG00000008214 or ENSSSCG00000010936 or SLC27A1 or SLC27A6 or LOC100511343 or FABP6 or ENSSSCG00000025527 or ENSSSCG00000033728 or FABP3 or FABP2 or FABP4.
- CDP-ethanolamine [cytosol] <=> CDP-ethanolamine [Golgi apparatus]. HMR_0652, no gene assigned.
- CMP [cytosol] <=> CMP [Golgi apparatus]. HMR_0717, no gene assigned.
- ceramide pool [cytosol] => ceramide pool [Golgi apparatus]. HMR_0731, encoded by CERT1.
- CoA [cytosol] <=> CoA [Golgi apparatus]. HMR_0732, no gene assigned.
- H2O [cytosol] <=> H2O [Golgi apparatus]. HMR_4892, no gene assigned.
- O2 [cytosol] <=> O2 [Golgi apparatus]. HMR_4902, no gene assigned.
- disialyl-T antigen [Golgi apparatus] => disialyl-T antigen [cytosol]. HMR 4955, no gene assigned.
- disialyl-T antigen [cytosol] <=> disialyl-T antigen [extracellular]. HMR 7173, no gene assigned.
- ATP [cytosol] <=> ATP [Golgi apparatus]. HMR_6578, encoded by COPA or COPG1 or COPB2 or ENSSSCG00000012578 or COPB1 or COPG2 or COPE or ARCN1.
- Xyl-L-Ser-[protein] [endoplasmic reticulum] => Xyl-L-Ser-[protein] [Golgi apparatus]. HMR_7201, no gene assigned.
- [protein]-L-serine [cytosol] <=> [protein]-L-serine [Golgi apparatus]. HMR 7431, no gene assigned.
- UDP-N-acetylglucosamine [cytosol] => UDP-N-acetylglucosamine [Golgi apparatus]. HMR_7435, no gene assigned.
- UDP-N-acetylglucosamine [cytosol] + UMP [Golgi apparatus] <=> UDP-N-acetylglucosamine [Golgi apparatus] + UMP [cytosol]. HMR_7434, encoded by SLC35D2.
- UMP [cytosol] <=> UMP [lysosome]. HMR 7715, no gene assigned.
- UMP [cytosol] => UMP [Golgi apparatus]. HMR_0917, no gene assigned.
- UDP-galactose [cytosol] + UMP [Golgi apparatus] <=> UDP-galactose [Golgi apparatus] + UMP [cytosol]. HMR_0918, encoded by SLC35A3 or SLC35B4 or SLC35D2.
- UDP-xylose [cytosol] + UMP [Golgi apparatus] <=> UDP-xylose [Golgi apparatus] + UMP [cytosol]. HMR_4125, encoded by SLC35B4.
- UDP-glucuronate [cytosol] + UMP [Golgi apparatus] <=> UDP-glucuronate [Golgi apparatus] + UMP [cytosol]. HMR_7204, no gene assigned.
- UDP-N-acetyl-D-galactosamine [cytosol] + UMP [Golgi apparatus] <=> UDP-N-acetyl-D-galactosamine [Golgi apparatus] + UMP [cytosol]. HMR_7433, encoded by SLC35A2.
- UDP-glucose [cytosol] + UMP [Golgi apparatus] <=> UDP-glucose [Golgi apparatus] + UMP [cytosol]. HMR_8857, encoded by SLC35A3 or SLC35B4 or SLC35D2.
- UDP-xylose [endoplasmic reticulum] + UMP [cytosol] => UDP-xylose [cytosol] + UMP [endoplasmic reticulum]. HMR_4126, no gene assigned. PMID 9759482.
- UDP-glucose [cytosol] + UMP [endoplasmic reticulum] <=> UDP-glucose [endoplasmic reticulum] + UMP [cytosol]. HMR_4879, no gene assigned. PMID 9759482.
- UDP-glucose [cytosol] <=> UDP-glucose [endoplasmic reticulum]. HMR_4878, no gene assigned. PMID 7050120.
- UDP-glucuronate [cytosol] + UMP [endoplasmic reticulum] <=> UDP-glucuronate [endoplasmic reticulum] + UMP [cytosol]. HMR_4880, encoded by SLC35D1. PMID 9759482.
- UDP-glucuronate [cytosol] <=> UDP-glucuronate [endoplasmic reticulum]. HMR_4123, no gene assigned. PMID 16611737, 18307097.
- UDP-N-acetyl-D-galactosamine [cytosol] + UMP [endoplasmic reticulum] <=> UDP-N-acetyl-D-galactosamine [endoplasmic reticulum] + UMP [cytosol]. HMR_8369, encoded by SLC35D1.
- UMP [cytosol] <=> UMP [endoplasmic reticulum]. HMR_8859, no gene assigned.
- UDP-N-acetylglucosamine [cytosol] + UMP [endoplasmic reticulum] => UDP-N-acetylglucosamine [endoplasmic reticulum] + UMP [cytosol]. HMR_4881, encoded by SLC35D2. PMID 12759756, 17466261, 9759482.
- UDP-galactose [cytosol] + UMP [endoplasmic reticulum] => UDP-galactose [endoplasmic reticulum] + UMP [cytosol]. HMR 6385, encoded by SLC35A2. PMID 12759756.
- sialyl-Tn antigen [Golgi apparatus] => sialyl-Tn antigen [cytosol]. HMR 7437, no gene assigned.
- sialyl-Tn antigen [cytosol] <=> sialyl-Tn antigen [extracellular]. HMR 7184, no gene assigned.
- CMP [Golgi apparatus] + CMP-N-acetylneuraminate [cytosol] <=> CMP [cytosol] + CMP-N-acetylneuraminate [Golgi apparatus]. HMR_7693, encoded by SLC35A1.
- H+ [cytosol] + K+ [Golgi apparatus] <=> H+ [Golgi apparatus] + K+ [cytosol]. HMR_7694, encoded by SLC9A8 or SLC9A7.
- H+ [cytosol] + Na+ [Golgi apparatus] <=> H+ [Golgi apparatus] + Na+ [cytosol]. HMR_7695, encoded by SLC9A8 or SLC9A7.
- PAPS [cytosol] <=> PAPS [Golgi apparatus]. HMR_7740, encoded by SLC35B2.
- GDP [cytosol] + H+ [cytosol] <=> GDP [Golgi apparatus] + H+ [Golgi apparatus]. HMR_7743, encoded by XPO6 or XPO7 or KPNA6.
- H+ [cytosol] <=> H+ [Golgi apparatus]. HMR_7793, no gene assigned.
- cGMP [cytosol] <=> cGMP [Golgi apparatus]. HMR 8084, no gene assigned.
- cAMP [cytosol] <=> cAMP [Golgi apparatus]. HMR 8086, no gene assigned.
- gal-glcnac-gal-globoside [cytosol] <=> gal-glcnac-gal-globoside [Golgi apparatus]. HMR_8153, no gene assigned.
- sialyl(1,3)-sialyl(2,6)-galactosylgloboside [cytosol] <=> sialyl(1,3)-sialyl(2,6)-galactosylgloboside [Golgi apparatus]. HMR_8157, no gene assigned.
- sialyl(2,3)-sialyl(2,6)-galactosylgloboside [cytosol] <=> sialyl(2,3)-sialyl(2,6)-galactosylgloboside [Golgi apparatus]. HMR_8160, no gene assigned.
- disialylgalactosylgloboside [cytosol] <=> disialylgalactosylgloboside [Golgi apparatus]. HMR_8163, no gene assigned.
- beta-GalNAc-globoside [cytosol] <=> beta-GalNAc-globoside [Golgi apparatus]. HMR_8195, no gene assigned.
- alpha-GalNAc-globoside [cytosol] <=> alpha-GalNAc-globoside [Golgi apparatus]. HMR_8199, no gene assigned.
- D-galactosyl-N-acylsphingosine [cytosol] <=> D-galactosyl-N-acylsphingosine [Golgi apparatus]. HMR_8205, no gene assigned.
- sulfatide galactocerebroside [cytosol] <=> sulfatide galactocerebroside [Golgi apparatus]. HMR_8207, no gene assigned.
- digalactosylceramidesulfate [cytosol] <=> digalactosylceramidesulfate [Golgi apparatus]. HMR_8213, no gene assigned.
- digalactosylceramide [cytosol] <=> digalactosylceramide [Golgi apparatus]. HMR_8215, no gene assigned.
- fucosyl-galactosylgloboside [cytosol] <=> fucosyl-galactosylgloboside [Golgi apparatus]. HMR_8222, no gene assigned.
- 9-O-acetylated-GD3 [cytosol] <=> 9-O-acetylated-GD3 [Golgi apparatus]. HMR_8230, no gene assigned.
- 9-O-acetylated-GT3 [cytosol] <=> 9-O-acetylated-GT3 [Golgi apparatus]. HMR_8232, no gene assigned.
- SM pool [cytosol] <=> SM pool [Golgi apparatus]. HMR_8241, no gene assigned.
- SM pool [Golgi apparatus] => SM pool [extracellular]. Vesicle Transport of Sphingomyelin from Golgi to Extracellular, no gene assigned.
- ATP [lysosome] + H2O [lysosome] + SM pool [extracellular] => ADP [lysosome] + H+ [lysosome] + Pi [lysosome] + SM pool [lysosome]. Endocytosis of Sphingomyelin, no gene assigned.
- galgalgalthcrm heparan sulfate [cytosol] <=> galgalgalthcrm heparan sulfate [Golgi apparatus]. HMR_8252, no gene assigned.
- fucacgalfucgalacglcgalgluside heparan sulfate [cytosol] <=> fucacgalfucgalacglcgalgluside heparan sulfate [Golgi apparatus]. HMR_8265, no gene assigned.
- fucgalfucgalacglcgalgluside heparan sulfate [cytosol] <=> fucgalfucgalacglcgalgluside heparan sulfate [Golgi apparatus]. HMR_8269, no gene assigned.
- glycolipid [cytosol] <=> glycolipid [Golgi apparatus]. HMR_8272, no gene assigned.
- galfuc12gal14acglcgalgluside heparan sulfate [cytosol] <=> galfuc12gal14acglcgalgluside heparan sulfate [Golgi apparatus]. HMR_8282, no gene assigned.
- type III A glycolipid [cytosol] <=> type III A glycolipid [Golgi apparatus]. HMR_8289, no gene assigned.
- type IIIAb [cytosol] <=> type IIIAb [Golgi apparatus]. HMR_8296, no gene assigned.
- galfucgalacglcgal14acglcgalgluside heparan sulfate [cytosol] <=> galfucgalacglcgal14acglcgalgluside heparan sulfate [Golgi apparatus]. HMR_8299, no gene assigned.
- galfucgalacglcgal14acglcgalgluside heparan sulfate [Golgi apparatus] <=> G00083 [cytosol]. Blood Group Intracellular Transport (EC 3.2.1.23), no gene assigned.
- G00083 [cytosol] <=> G00083 [extracellular]. HMR_9646, no gene assigned.
- galgalfucfucgalacglcgalacglcgal14acglcgalgluside heparan sulfate [cytosol] <=> galgalfucfucgalacglcgalacglcgal14acglcgalgluside heparan sulfate [Golgi apparatus]. HMR_8303, no gene assigned.
- fucfucfucgalacglc13galacglcgal14acglcgalgluside heparan sulfate [cytosol] <=> fucfucfucgalacglc13galacglcgal14acglcgalgluside heparan sulfate [Golgi apparatus]. HMR_8310, no gene assigned.
- fucfuc132galacglcgal14acglcgalgluside heparan sulfate [cytosol] <=> fucfuc132galacglcgal14acglcgalgluside heparan sulfate [Golgi apparatus]. HMR_8312, no gene assigned.
- fucfucfucgalacglcgal14acglcgalgluside heparan sulfate [cytosol] <=> fucfucfucgalacglcgal14acglcgalgluside heparan sulfate [Golgi apparatus]. HMR_8314, no gene assigned.
- IV3Neu5Ac,III4Fuc-Lc4Cer [cytosol] <=> IV3Neu5Ac,III4Fuc-Lc4Cer [Golgi apparatus]. HMR_8320, no gene assigned.
- lacto-N-fucopentaosyl-III-ceramide [cytosol] <=> lacto-N-fucopentaosyl-III-ceramide [Golgi apparatus]. HMR_8323, no gene assigned.
- 3,8-LD1 [cytosol] <=> 3,8-LD1 [Golgi apparatus]. HMR_8328, no gene assigned.
- III3Fuc-nLc6Cer [cytosol] <=> III3Fuc-nLc6Cer [Golgi apparatus]. HMR_8335, no gene assigned.
- VI3NeuAc-nLc6Cer [cytosol] <=> VI3NeuAc-nLc6Cer [Golgi apparatus]. HMR_8338, no gene assigned.
- CO2 [cytosol] <=> CO2 [Golgi apparatus]. HMR_8673, no gene assigned.
- PAP [Golgi apparatus] => PAP [cytosol]. HMR_8793, no gene assigned.
- Pi [Golgi apparatus] => Pi [cytosol]. HMR_8834, no gene assigned.
- UDP-galactose [cytosol] => UDP-galactose [Golgi apparatus]. HMR_8856, no gene assigned.
- IV3NeuAc,III3Fuc-nLc4Cer [cytosol] <=> IV3NeuAc,III3Fuc-nLc4Cer [Golgi apparatus]. HMR_8874, no gene assigned.
- GD1beta [cytosol] <=> GD1beta [Golgi apparatus]. HMR_8880, no gene assigned.
- GD1c [cytosol] <=> GD1c [Golgi apparatus]. HMR_8882, no gene assigned.
- GP1calpha [cytosol] <=> GP1calpha [Golgi apparatus]. HMR_8895, no gene assigned.
- GP1c [cytosol] <=> GP1c [Golgi apparatus]. HMR_8897, no gene assigned.
- GQ1balpha [cytosol] <=> GQ1balpha [Golgi apparatus]. HMR_8900, no gene assigned.
- GQ1b [cytosol] <=> GQ1b [Golgi apparatus]. HMR_8902, no gene assigned.
- GT1a [cytosol] <=> GT1a [Golgi apparatus]. HMR_8904, no gene assigned.
- mannose [Golgi apparatus] => mannose [cytosol]. HMR_8920, no gene assigned.
- 1,2-diacylglycerol-LD-TAG pool [Golgi apparatus] => 1,2-diacylglycerol-LD-TAG pool [cytosol]. HMR_9664, no gene assigned.
- AMP [Golgi apparatus] <=> AMP [cytosol]. HMR 9665, no gene assigned.
- phosphatidate-LD-PC pool [Golgi apparatus] => phosphatidate-LD-PC pool [cytosol]. HMR_9666, no gene assigned.
- phosphatidate-LD-PC pool [cytosol] <=> phosphatidate-LD-PC pool [mitochondria]. phosphatidate-LD-PC pool transport(Cytosol to Mitochondria), no gene assigned.
- n5m2masn [Golgi apparatus] <=> n5m2masn [cytosol]. HMR 9667, no gene assigned.
- n5m2masn [cytosol] <=> n5m2masn [extracellular]. HMR 9648, no gene assigned.
- glcnac-alpha-1,4-core 2 [Golgi apparatus] <=> glcnac-alpha-1,4-core 2 [cytosol]. HMR_9668, no gene assigned.
- glcnac-alpha-1,4-core 2 [cytosol] <=> glcnac-alpha-1,4-core 2 [extracellular]. HMR_9655, no gene assigned.
- core 5 [Golgi apparatus] <=> core 5 [cytosol]. HMR 9669, no gene assigned.
- core 5 [cytosol] <=> core 5 [extracellular]. HMR 9660, no gene assigned.
- core 7 [Golgi apparatus] <=> core 7 [cytosol]. HMR 9670, no gene assigned.
- core 7 [cytosol] <=> core 7 [extracellular]. HMR 9661, no gene assigned.
- core 8 [Golgi apparatus] <=> core 8 [cytosol]. HMR 9671, no gene assigned.
- core 8 [cytosol] <=> core 8 [extracellular]. HMR 9662, no gene assigned.
- G00032 [Golgi apparatus] => G00032 [extracellular]. HMR 7182, no gene assigned.
- G00022 [Golgi apparatus] => G00022 [extracellular]. HMR 7330, no gene assigned.
- D-glucitol [cytosol] <=> D-glucitol [Golgi apparatus]. HMR_4313, encoded by COPA or COPG1 or COPB2 or ENSSSCG00000012578 or COPB1 or COPG2 or COPE or ARCN1.
- (alpha-D-mannosyl)8-beta-D-mannosyl-diacetylchitobiosyl-L-asparagine (protein) [endoplasmic reticulum] => (alpha-D-mannosyl)8-beta-D-mannosyl-diacetylchitobiosyl-L-asparagine (protein) [Golgi apparatus]. HMR_7307, no gene assigned.
- 5beta-cholestan-3alpha,7alpha,12alpha-triol [cytosol] <=> 5beta-cholestan-3alpha,7alpha,12alpha-triol [endoplasmic reticulum]. HMR_1809, no gene assigned.
- ceramide pool [cytosol] <=> ceramide pool [endoplasmic reticulum]. HMR_0730, encoded by PRKD1 or VAPB or CSNK1G2 or CERT1 or PPM1L or VAPA. PMID 10856719.
- glucosylceramide pool [cytosol] => glucosylceramide pool [endoplasmic reticulum]. HMR_0768, encoded by CERT1. PMID 10856719.
- 5(S)-HETE [cytosol] => 5(S)-HETE [endoplasmic reticulum]. HMR 0966, no gene assigned.
- 5-oxo-6-trans-LTB4 [cytosol] <=> 5-oxo-6-trans-LTB4 [endoplasmic reticulum]. HMR_1143, no gene assigned.
- 5-oxo-(6E)-12-epi-LTB4 [cytosol] <=> 5-oxo-(6E)-12-epi-LTB4 [endoplasmic reticulum]. HMR_1189, no gene assigned.
- 10,11-dihydro-20-trihydroxy-LTB4 [endoplasmic reticulum] => 10,11-dihydro-20-trihydroxy-LTB4 [cytosol]. HMR_1240, no gene assigned.
- 20-CoA-20-oxo-LTB4 [cytosol] <=> 20-CoA-20-oxo-LTB4 [endoplasmic reticulum]. HMR_1252, no gene assigned.
- 10,11-dihydro-LTB4-CoA [cytosol] => 10,11-dihydro-LTB4-CoA [endoplasmic reticulum]. HMR_1269, no gene assigned.
- 2 H+ [cytosol] + prostaglandin G1 [cytosol] <=> H2O [endoplasmic reticulum] + prostaglandin H1 [cytosol]. Prostaglandin-Endoperoxide Synthase (EC 1.14.99.1), encoded by PTGS1 or PTGS2.
- pregnenolone [cytosol] <=> pregnenolone [endoplasmic reticulum]. HMR_1937, no gene assigned.
- cortisol [cytosol] <=> cortisol [endoplasmic reticulum]. HMR_1998, no gene assigned.
- estrone [cytosol] <=> estrone [endoplasmic reticulum]. HMR_2039, no gene assigned.
- estrone-2,3-quinone [cytosol] <=> estrone-2,3-quinone [endoplasmic reticulum]. HMR_2066, no gene assigned.
- estrone-3,4-quinone [cytosol] <=> estrone-3,4-quinone [endoplasmic reticulum]. HMR_2081, no gene assigned.
- 17beta-estradiol-3,4-quinone [cytosol] <=> 17beta-estradiol-3,4-quinone [endoplasmic reticulum]. HMR_2092, no gene assigned.
- 17beta-estradiol-2,3-quinone [cytosol] <=> 17beta-estradiol-2,3-quinone [endoplasmic reticulum]. HMR_2103, no gene assigned.
- leukotriene B5 [cytosol] <=> leukotriene B5 [endoplasmic reticulum]. HMR_2554, no gene assigned.
- 6-phospho-D-gluconate [cytosol] <=> 6-phospho-D-gluconate [endoplasmic reticulum]. HMR 3953, no gene assigned.
- AMP [cytosol] + ATP [endoplasmic reticulum] <=> AMP [endoplasmic reticulum] + ATP [cytosol]. HMR_4846, no gene assigned. PMID 14598172, 18406340, 9759482.
- glucose-6-phosphate [cytosol] <=> glucose-6-phosphate [endoplasmic reticulum]. HMR_4856, encoded by GPI or SLC37A4. PMID 11879177, 12062448.
- ribose-5-phosphate [cytosol] <=> ribose-5-phosphate [endoplasmic reticulum]. HMR_4876, no gene assigned.
- ribulose-5-phosphate [cytosol] <=> ribulose-5-phosphate [endoplasmic reticulum]. HMR_4877, no gene assigned. PMID 16756494.
- H2O [cytosol] <=> H2O [endoplasmic reticulum]. HMR_4883, no gene assigned. PMID 3888072, 4684694.
- O2 [cytosol] <=> O2 [endoplasmic reticulum]. HMR_4894, no gene assigned.
- ADP [endoplasmic reticulum] + ATP [cytosol] => ADP [cytosol] + ATP [endoplasmic reticulum]. HMR_4906, encoded by ENSSSCG00000004410 or NME7 or NME4 or NME3 or NME6 or ENSSSCG00000027997 or NME1 or ENSSSCG00000049301. PMID 1459, 18406340, 8132483, 14598172.
- CoA [cytosol] <=> CoA [endoplasmic reticulum]. HMR_4913, no gene assigned. PMID 14598172.
- CO2 [cytosol] <=> CO2 [endoplasmic reticulum]. HMR_4917, no gene assigned. PMID 3888072, 911815.
- CMP [cytosol] <=> CMP [endoplasmic reticulum]. HMR_4941, no gene assigned. PMID 7325681.
- N-acetyl-D-mannosamine [endoplasmic reticulum] => N-acetyl-D-mannosamine [extracellular]. HMR_5012, no gene assigned.
- apoA1 [cytosol] => apoA1 [endoplasmic reticulum]. HMR_5205, no gene assigned. PMID 12006608.
- VLDL [endoplasmic reticulum] => VLDL [extracellular]. HMR_5245, no gene assigned.
- VLDL => 10385 TAG-VLDL pool + VLDL remnant in the extracellular. HMR_0006 (EC 3.1.1.34, 3.1.1.23), encoded by HSPG2 or SDC1 or ABHD6 or MGLL or GPIHBP1 or ABHD12 or LPL.
- H2O + TAG-VLDL pool => 1,2-diacylglycerol-VLDL pool + fatty acid-VLDL pool in the extracellular. HMR_0007 (EC 3.1.1.34), encoded by LPL.
- 1,2-diacylglycerol-VLDL pool + H2O => 1-acylglycerol-VLDL pool + fatty acid-VLDL pool in the extracellular. Lipoprotein Lipase (EC 3.1.1.34), encoded by LPL.
- 1-acylglycerol-VLDL pool [extracellular] => 1-acylglycerol-VLDL pool [cytosol]. HMR_0009, no gene assigned.
- TAG-VLDL pool [extracellular] <=> TAG-VLDL pool [cytosol]. Triacylglycerol Transport (EC 3.1.6.2), no gene assigned.
- TAG-VLDL pool [cytosol] => TAG-VLDL pool [extracellular]. Export of Triglyceride, no gene assigned.
- TAG-VLDL pool [cytosol] <=> TAG-VLDL pool [endoplasmic reticulum]. TAG-VLDL pool transport (Cytosol to Endoplasmic reticulum), no gene assigned.
- VLDL remnant [extracellular] => VLDL remnant [lysosome]. HMR_5241, encoded by LDLR.
- H+ [cytosol] + Pi [cytosol] <=> H+ [endoplasmic reticulum] + Pi [endoplasmic reticulum]. HMR_5342, encoded by SLC17A7 or SLC17A3. PMID 8691743.
- PPi [cytosol] <=> PPi [endoplasmic reticulum]. HMR_5347, no gene assigned. PMID 3031070, 6253473.
- CDP-choline [cytosol] <=> CDP-choline [endoplasmic reticulum]. HMR_5354, no gene assigned.
- glucose-6-phosphate [cytosol] + Pi [endoplasmic reticulum] => glucose-6-phosphate [endoplasmic reticulum] + Pi [cytosol]. HMR_6386, encoded by SLC37A4. PMID 12811562.
- Na+ [cytosol] + Pi [cytosol] <=> Na+ [endoplasmic reticulum] + Pi [endoplasmic reticulum]. HMR_6387, no gene assigned. PMID 17466261.
- Pi [endoplasmic reticulum] + PPi [cytosol] <=> Pi [cytosol] + PPi [endoplasmic reticulum]. HMR_6388, no gene assigned. PMID 8691743.
- alpha-tocotrienol [cytosol] <=> alpha-tocotrienol [endoplasmic reticulum]. HMR_6425, no gene assigned.
- 13-carboxy-alpha-tocotrienol [endoplasmic reticulum] => 13-carboxy-alpha-tocotrienol [cytosol]. HMR_6430, no gene assigned.
- 13-carboxy-alpha-tocotrienol [cytosol] => 13-carboxy-alpha-tocotrienol [mitochondria]. HMR_6431, no gene assigned.
- 13-carboxy-gamma-tocotrienol [endoplasmic reticulum] => 13-carboxy-gamma-tocotrienol [cytosol]. HMR_6445, no gene assigned.
- 13-carboxy-gamma-tocotrienol [cytosol] => 13-carboxy-gamma-tocotrienol [mitochondria]. HMR_6446, no gene assigned.
- gamma-tocopherol [cytosol] <=> gamma-tocopherol [endoplasmic reticulum]. HMR_6463, no gene assigned.
- 13-carboxy-gamma-tocopherol [cytosol] <=> 13-carboxy-gamma-tocopherol [endoplasmic reticulum]. HMR_6468, no gene assigned.
- alpha-tocopherol [cytosol] <=> alpha-tocopherol [endoplasmic reticulum]. HMR_6475, no gene assigned.
- 13-carboxy-alpha-tocopherol [endoplasmic reticulum] => 13-carboxy-alpha-tocopherol [cytosol]. HMR_6480, no gene assigned.
- 13-carboxy-alpha-tocopherol [cytosol] => 13-carboxy-alpha-tocopherol [mitochondria]. HMR_6481, no gene assigned.
- dolichyl-phosphate [endoplasmic reticulum] => dolichyl-phosphate [cytosol]. HMR 7257, no gene assigned.
- dolichol [cytosol] <=> dolichol [endoplasmic reticulum]. HMR_7262, no gene assigned.
- dolichyl-phosphate-D-mannose [cytosol] => dolichyl-phosphate-D-mannose [endoplasmic reticulum]. HMR_7272, no gene assigned.
- G00006 [cytosol] => G00006 [endoplasmic reticulum]. HMR_7273, no gene assigned.
- SAM [cytosol] <=> SAM [endoplasmic reticulum]. HMR_7766, no gene assigned.
- SAH [cytosol] <=> SAH [endoplasmic reticulum]. HMR_7768, no gene assigned.
- NAD+ [endoplasmic reticulum] => NAD+ [cytosol]. HMR_7772, no gene assigned.
- NADH [cytosol] => NADH [endoplasmic reticulum]. HMR_7776, no gene assigned.
- NADP+ [endoplasmic reticulum] => NADP+ [cytosol]. HMR_7778, no gene assigned.
- NADPH [cytosol] => NADPH [endoplasmic reticulum]. HMR_7780, no gene assigned.
- AMP [cytosol] <=> AMP [endoplasmic reticulum]. HMR_7784, no gene assigned.
- FADH2 [cytosol] => FADH2 [endoplasmic reticulum]. HMR_7789, no gene assigned.
- FAD [endoplasmic reticulum] => FAD [cytosol]. HMR_7791, no gene assigned.
- 11-deoxycortisol [cytosol] <=> 11-deoxycortisol [endoplasmic reticulum]. HMR_7929, no gene assigned.
- 11-deoxycorticosterone [cytosol] <=> 11-deoxycorticosterone [endoplasmic reticulum]. HMR_7933, no gene assigned.
- pregnenolone sulfate [cytosol] <=> pregnenolone sulfate [endoplasmic reticulum]. HMR 7947, no gene assigned.
- dehydroepiandrosterone [cytosol] <=> dehydroepiandrosterone [endoplasmic reticulum]. HMR_7953, no gene assigned.
- testosterone [cytosol] <=> testosterone [endoplasmic reticulum]. HMR_7956, no gene assigned.
- 6beta-hydroxytestosterone [cytosol] <=> 6beta-hydroxytestosterone [endoplasmic reticulum]. HMR_7960, no gene assigned.
- estrone-glucuronide [cytosol] <=> estrone-glucuronide [endoplasmic reticulum]. HMR_7963, no gene assigned.
- androsterone-glucuronide [cytosol] <=> androsterone-glucuronide [endoplasmic reticulum]. HMR_7966, no gene assigned.
- estradiol-17beta [cytosol] <=> estradiol-17beta [endoplasmic reticulum]. HMR_7969, no gene assigned.
- etiocholan-3alpha-ol-17-one 3-glucuronide [cytosol] <=> etiocholan-3alpha-ol-17-one 3-glucuronide [endoplasmic reticulum]. HMR_7981, no gene assigned.
- estriol [cytosol] <=> estriol [endoplasmic reticulum]. HMR_7983, no gene assigned.
- 16-glucuronide-estriol [cytosol] <=> 16-glucuronide-estriol [endoplasmic reticulum]. HMR_7985, no gene assigned.
- 5-alpha-dihydrotestosterone [cytosol] <=> 5-alpha-dihydrotestosterone [endoplasmic reticulum]. HMR_7988, no gene assigned.
- 5alpha-dihydrotestosterone-glucuronide [cytosol] <=> 5alpha-dihydrotestosterone-glucuronide [endoplasmic reticulum]. HMR_7989, no gene assigned.
- N6,N6,N6-trimethyl-L-lysine [endoplasmic reticulum] => N6,N6,N6-trimethyl-L-lysine [cytosol]. HMR_8030, no gene assigned.
- N6,N6,N6-trimethyl-L-lysine [cytosol] <=> N6,N6,N6-trimethyl-L-lysine [extracellular]. Transport of N6, N6, N6-Trimethyl-L-Lysine, Diffusion, no gene assigned.
- ebastine [cytosol] <=> ebastine [endoplasmic reticulum]. HMR_8058, no gene assigned.
- hydroxylated-ebastine [cytosol] <=> hydroxylated-ebastine [endoplasmic reticulum]. HMR_8060, no gene assigned.
- sphingosine-1-phosphate [cytosol] <=> sphingosine-1-phosphate [endoplasmic reticulum]. HMR_8234, no gene assigned.
- sphingosine [cytosol] <=> sphingosine [endoplasmic reticulum]. HMR_8236, no gene assigned.
- sphinganine-1-phosphate [cytosol] <=> sphinganine-1-phosphate [endoplasmic reticulum]. HMR_8239, no gene assigned.
- L-gulono-1,4-lactone [cytosol] => L-gulono-1,4-lactone [endoplasmic reticulum]. HMR_8347, no gene assigned.
- D-glucurono-6,3-lactone [cytosol] <=> D-glucurono-6,3-lactone [endoplasmic reticulum]. HMR_8350, no gene assigned.
- L-gulonate [endoplasmic reticulum] => L-gulonate [cytosol]. HMR_8351, no gene assigned.
- acetaldehyde [cytosol] <=> acetaldehyde [endoplasmic reticulum]. HMR_8358, no gene assigned.
- glucosaminyl-acylphosphatidylinositol [cytosol] => glucosaminyl-acylphosphatidylinositol [endoplasmic reticulum]. HMR_8382, no gene assigned.
- androsterone [cytosol] <=> androsterone [endoplasmic reticulum]. HMR_8594, no gene assigned.
- carbamoyl-phosphate [cytosol] + Pi [cytosol] + PPi [cytosol] <=> carbamoyl-phosphate [endoplasmic reticulum] + Pi [endoplasmic reticulum] + PPi [endoplasmic reticulum]. HMR_8651, no gene assigned.
- corticosterone [cytosol] <=> corticosterone [endoplasmic reticulum]. HMR_8681, no gene assigned.
- retinoyl-glucuronide [endoplasmic reticulum] => retinoyl-glucuronide [cytosol]. HMR_8715, no gene assigned.
- retinoyl-glucuronide [cytosol] => retinoyl-glucuronide [extracellular]. HMR_8714, no gene assigned.
- 13-cis-retinoate [cytosol] => 13-cis-retinoate [endoplasmic reticulum]. HMR_8716, no gene assigned.
- 13-cis-retinoyl-glucuronide [endoplasmic reticulum] => 13-cis-retinoyl-glucuronide [cytosol]. HMR_8719, no gene assigned.
- 13-cis-retinoyl-glucuronide [cytosol] => 13-cis-retinoyl-glucuronide [extracellular]. HMR_8718, no gene assigned.
- testosterone glucuronide [cytosol] <=> testosterone glucuronide [endoplasmic reticulum]. HMR_8851, no gene assigned.
- thromboxane A2 [cytosol] <=> thromboxane A2 [endoplasmic reticulum]. HMR_8855, no gene assigned.
- 4-hydroxy-17beta-estradiol [cytosol] <=> 4-hydroxy-17beta-estradiol [endoplasmic reticulum]. HMR_8906, no gene assigned.
- mannose [endoplasmic reticulum] => mannose [cytosol]. HMR_8919, no gene assigned.
- methanol [cytosol] <=> methanol [endoplasmic reticulum]. HMR_8921, no gene assigned.
- 1,2-diacylglycerol-LD-PE pool [endoplasmic reticulum] => 1,2-diacylglycerol-LD-PE pool [cytosol]. HMR 9625, no gene assigned.
- LacCer pool [endoplasmic reticulum] <=> LacCer pool [cytosol]. HMR 9627, no gene assigned.
- LacCer pool [cytosol] <=> LacCer pool [extracellular]. HMR 9640, no gene assigned.
- LacCer pool [cytosol] <=> LacCer pool [lysosome]. HMR_8202, no gene assigned.
- LacCer pool [cytosol] <=> LacCer pool [Golgi apparatus]. HMR_8145, no gene assigned.
- GSSG [endoplasmic reticulum] <=> GSSG [cytosol]. HMR 9628, no gene assigned.
- ATP [cytosol] + GSSG [cytosol] + H2O [cytosol] => ADP [cytosol] + GSSG [extracellular] + H+ [cytosol] + Pi [cytosol]. Oxidized Glutathione Irreversible Active Transport (Rbc), no gene assigned. PMID 21749716.
- gpi_sig [endoplasmic reticulum] <=> gpi_sig [cytosol]. HMR 9629, no gene assigned.
- gpi_sig [cytosol] <=> gpi_sig [extracellular]. HMR 9635, no gene assigned.
- m3gacpail_prot heparan sulfate [endoplasmic reticulum] <=> m3gacpail_prot heparan sulfate [cytosol]. HMR 9630, no gene assigned.
- m3gacpail_prot heparan sulfate [cytosol] <=> m3gacpail_prot heparan sulfate [extracellular]. HMR 9658, no gene assigned.
- mem2emgacpail_prot heparan sulfate [endoplasmic reticulum] <=> mem2emgacpail_prot heparan sulfate [cytosol]. HMR 9631, no gene assigned.
- mem2emgacpail_prot heparan sulfate [cytosol] <=> mem2emgacpail_prot heparan sulfate [extracellular]. HMR 9663, no gene assigned.
- dem2emgacpail_prot heparan sulfate [endoplasmic reticulum] <=> dem2emgacpail_prot heparan sulfate [cytosol]. HMR_9632, no gene assigned.
- dem2emgacpail_prot heparan sulfate [cytosol] <=> dem2emgacpail_prot heparan sulfate [extracellular]. HMR_9654, no gene assigned.
- dgpi_prot heparan sulfate [endoplasmic reticulum] <=> dgpi_prot heparan sulfate [cytosol]. HMR_9633, no gene assigned.
- dgpi_prot heparan sulfate [cytosol] <=> dgpi_prot heparan sulfate [extracellular]. HMR_9653, no gene assigned.
- ethanolamine-phosphate [endoplasmic reticulum] <=> ethanolamine-phosphate [cytosol]. HMR 9634, no gene assigned.
- ethanolamine-phosphate [extracellular] <=> ethanolamine-phosphate [cytosol]. Transport of Ethanolamine Phosphate, no gene assigned.
- deoxycholoyl-CoA [endoplasmic reticulum] <=> deoxycholoyl-CoA [cytosol]. HMR 9716, no gene assigned.
- deoxycholoyl-CoA [cytosol] <=> deoxycholoyl-CoA [peroxisome]. HMR_1836, no gene assigned.
- phosphatidate-LD-PC pool [endoplasmic reticulum] => phosphatidate-LD-PC pool [cytosol]. HMR_9724, no gene assigned.
- glycophosphatidylinositol-(GPI)-anchored-protein-precursor [endoplasmic reticulum] <=> glycophosphatidylinositol-(GPI)-anchored-protein-precursor [cytosol]. HMR_9732, no gene assigned.
- glycophosphatidylinositol-(GPI)-anchored-protein-precursor [cytosol] <=> glycophosphatidylinositol-(GPI)-anchored-protein-precursor [extracellular]. HMR_9731, no gene assigned.
- 10-formyl-THF [cytosol] <=> 10-formyl-THF [mitochondria]. 10-Formyltetrahydrofolate Mitochondrial Transport via Diffusion, no gene assigned. PMID 11375437.
- 5-hydroxy-L-tryptophan [cytosol] + ATP [cytosol] + H2O [cytosol] => 5-hydroxy-L-tryptophan [extracellular] + ADP [cytosol] + H+ [cytosol] + Pi [cytosol]. 5-Hydroxy-L-Tryptophan Secretion via Secretory Vesicle (ATP Driven) (EC 1.13.11.52), encoded by SLC18A1 or SLC18A2. PMID 12827358, 15383652.
- provitamin D3 [endoplasmic reticulum] <=> provitamin D3 [cytosol]. Cholesterol Precursor Intracellular Transport, no gene assigned.
- ATP [cytosol] + H2O [cytosol] + provitamin D3 [cytosol] => ADP [cytosol] + H+ [cytosol] + Pi [cytosol] + provitamin D3 [extracellular]. Transport of Cholesta-5, 7-Dien-3Beta-Ol, Active Transport (EC 3.1.1.4), no gene assigned.
- provitamin D3 [cytosol] <=> provitamin D3 [extracellular]. Transport of Cholesta-5, 7-Dien-3Beta-Ol, Diffusion (EC 3.1.1.4), no gene assigned.
- acetyl-CoA [cytosol] <=> acetyl-CoA [endoplasmic reticulum]. Acetyl Coenzyme A Transport, encoded by SLC33A1.
- (7Z,10Z,13Z,16Z)-docosatetraenoyl-CoA [cytosol] <=> (7Z,10Z,13Z,16Z)-docosatetraenoyl-CoA [peroxisome]. Fatty Acid Intracellular Transport, no gene assigned.
- adrenaline [cytosol] + ATP [cytosol] + H2O [cytosol] => ADP [cytosol] + adrenaline [extracellular] + H+ [cytosol] + Pi [cytosol]. Adrenaline Secretion via Secretory Vesicle (ATP Driven), encoded by SLC18A1 or SLC18A2. PMID 12827358, 15383652.
- ATP [cytosol] + H2O [cytosol] => ADP [cytosol] + H+ [lysosome] + Pi [cytosol]. V-Type ATPase, H+ Transporting, Lysosomal (EC 3.6.3.14), encoded by ((ENSSSCG00000001088 and ATP6V1C1 and ATP6V1H and ATP6V1B1 and ATP6V1E2 and ATP6V1A and ATP6V1F and ATP6V1D) or (ENSSSCG00000000767 and ENSSSCG00000001088 and ATP6V1C1 and ATP6V1H and ATP6V1A and ATP6V1F and ATP6V1B2 and ATP6V1D) or (ENSSSCG00000000767 and ENSSSCG00000001088 and ATP6V1C1 and ATP6V1H and ATP6V1B1 and ATP6V1A and ATP6V1F and ATP6V1D) or (ENSSSCG00000000767 and ATP6V1H and ATP6V1B1 and ATP6V1C2 and ATP6V1A and ATP6V1F and ATP6V1D) or (ATP6V1C1 and ATP6V1H and ATP6V1E2 and ATP6V1A and ATP6V1F and ATP6V1B2 and ATP6V1D) or (ATP6V1H and ATP6V1E2 and ATP6V1C2 and ATP6V1A and ATP6V1F and ATP6V1B2 and ATP6V1D) or (ENSSSCG00000000767 and ATP6V1C1 and ATP6V1H and ATP6V1A and ATP6V1F and ATP6V1B2 and ATP6V1D) or (ENSSSCG00000000767 and ATP6V1C1 and ATP6V1H and ATP6V1B1 and ATP6V1A and ATP6V1F and ATP6V1D and ATP6V1G3) or (ATP6V1H and ATP6V1E2 and ATP6V1C2 and ATP6V1A and ATP6V1F and ATP6V1B2 and ATP6V1D and ATP6V1G3) or (ATP6V1H and ATP6V1B1 and ATP6V1E2 and ATP6V1C2 and ATP6V1A and ATP6V1F and ATP6V1D) or (ENSSSCG00000000767 and ATP6V1C1 and ATP6V1H and ATP6V1B1 and ATP6V1A and ATP6V1F and ATP6V1D) or (ENSSSCG00000000767 and ATP6V1H and ATP6V1C2 and ATP6V1A and ATP6V1F and ATP6V1B2 and ATP6V1D) or (ATP6V1C1 and ATP6V1H and ATP6V1E2 and ATP6V1A and ATP6V1F and ATP6V1B2 and ATP6V1D and ATP6V1G3) or (ENSSSCG00000000767 and ATP6V1C1 and ATP6V1H and ATP6V1A and ATP6V1F and ATP6V1B2 and ATP6V1D and ATP6V1G3) or (ATP6V1C1 and ATP6V1H and ATP6V1B1 and ATP6V1E2 and ATP6V1A and ATP6V1F and ATP6V1D) or (ATP6V1C1 and ATP6V1H and ATP6V1B1 and ATP6V1E2 and ATP6V1A and ATP6V1F and ATP6V1D and ATP6V1G3) or (ENSSSCG00000000767 and ATP6V1H and ATP6V1C2 and ATP6V1A and ATP6V1F and ATP6V1B2 and ATP6V1D and ATP6V1G3) or (ENSSSCG00000000767 and ATP6V1H and ATP6V1B1 and ATP6V1C2 and ATP6V1A and ATP6V1F and ATP6V1D and ATP6V1G3) or (ENSSSCG00000001088 and ATP6V1H and ATP6V1E2 and ATP6V1C2 and ATP6V1A and ATP6V1F and ATP6V1B2 and ATP6V1D) or (ATP6V1H and ATP6V1B1 and ATP6V1E2 and ATP6V1C2 and ATP6V1A and ATP6V1F and ATP6V1D and ATP6V1G3) or (ENSSSCG00000001088 and ATP6V1H and ATP6V1B1 and ATP6V1E2 and ATP6V1C2 and ATP6V1A and ATP6V1F and ATP6V1D) or (ENSSSCG00000000767 and ENSSSCG00000001088 and ATP6V1H and ATP6V1B1 and ATP6V1C2 and ATP6V1A and ATP6V1F and ATP6V1D) or (ENSSSCG00000000767 and ENSSSCG00000001088 and ATP6V1H and ATP6V1C2 and ATP6V1A and ATP6V1F and ATP6V1B2 and ATP6V1D) or (ENSSSCG00000001088 and ATP6V1C1 and ATP6V1H and ATP6V1E2 and ATP6V1A and ATP6V1F and ATP6V1B2 and ATP6V1D)) and (((ATP6V0E1 or ENSSSCG00000031418 or ENSSSCG00000040861) and (ATP6V0C or ENSSSCG00000034240) and ATP6V0D2 and ATP6V0A4 and ATP6V0B) or ((ATP6V0E1 or ENSSSCG00000031418 or ENSSSCG00000040861) and (ATP6V0C or ENSSSCG00000034240) and ATP6V0D2 and ATP6V0A2 and ATP6V0B) or ((ATP6V0E1 or ENSSSCG00000031418 or ENSSSCG00000040861) and (ATP6V0C or ENSSSCG00000034240) and ATP6V0D1 and ATP6V0A4 and ATP6V0B) or ((ATP6V0E1 or ENSSSCG00000031418 or ENSSSCG00000040861) and (ATP6V0C or ENSSSCG00000034240) and ATP6V0D2 and ATP6V0A1 and ATP6V0B) or ((ATP6V0E1 or ENSSSCG00000031418 or ENSSSCG00000040861) and (ATP6V0C or ENSSSCG00000034240) and ATP6V0D1 and ATP6V0A1 and ATP6V0B) or ((ATP6V0E1 or ENSSSCG00000031418 or ENSSSCG00000040861) and (ATP6V0C or ENSSSCG00000034240) and ATP6V0D1 and TCIRG1 and ATP6V0B) or ((ATP6V0E1 or ENSSSCG00000031418 or ENSSSCG00000040861) and (ATP6V0C or ENSSSCG00000034240) and ATP6V0D1 and ATP6V0A2 and ATP6V0B) or ((ATP6V0E1 or ENSSSCG00000031418 or ENSSSCG00000040861) and (ATP6V0C or ENSSSCG00000034240) and ATP6V0D2 and TCIRG1 and ATP6V0B)). PMID 10224039, 12628346.
- Beta-Tocopherol [extracellular] => Beta-Tocopherol [cytosol]. Beta-Tocopherol (Vit. E) Transport, no gene assigned.
- benzoate [extracellular] <=> benzoate [cytosol]. Benzoate Transport (Diffusion) (EC 3.5.1.6), no gene assigned.
- benzoate [cytosol] <=> benzoate [endoplasmic reticulum]. Benzene Transporter, Endoplasmic Reticulum, no gene assigned.